UMP biosynthesis via de novo pathway in Cellulophaga fucicola

Class: Pyrimidine metabolism. Proteins placed by automatic annotation (unreviewed entries).

Sub-pathway: (S)-dihydroorotate from bicarbonate
Step 1 of 3: carbamoyl-phosphate synthase (glutamine-hydrolyzing) (EC 6.3.5.5); glutaminase (EC 3.5.1.2). Genes: carA (SAMN05660313_01502, A0A1K1NZT2)
  hydrogencarbonate + L-glutamine + 2 ATP + H2O = carbamoyl phosphate + L-glutamate + 2 ADP + phosphate + 2 H(+) [RHEA:18633]
  L-glutamine + H2O = L-glutamate + NH4(+) [RHEA:15889]
Step 2 of 3: aspartate carbamoyltransferase (EC 2.1.3.2). Genes: pyrB (SAMN05660313_00034, A0A1K1LSG7)
  carbamoyl phosphate + L-aspartate = N-carbamoyl-L-aspartate + phosphate + H(+) [RHEA:20013]

Sub-pathway: orotate from (S)-dihydroorotate (quinone route)
Step 1 of 1: dihydroorotate dehydrogenase (quinone) (EC 1.3.5.2). Genes: pyrD (SAMN05660313_01105, A0A1K1N1K9)
  (S)-dihydroorotate + a quinone = orotate + a quinol [RHEA:30187]

Sub-pathway: UMP from orotate
Step 1 of 2: orotate phosphoribosyltransferase (EC 2.4.2.10). Genes: pyrE (SAMN05660313_03361, A0A1K1R8N5)
  orotidine 5'-phosphate + diphosphate = orotate + 5-phospho-alpha-D-ribose 1-diphosphate [RHEA:10380]
Step 2 of 2: orotidine-5'-phosphate decarboxylase (EC 4.1.1.23). Genes: SAMN05660313_03188 (A0A1K1R1Q8)
  orotidine 5'-phosphate + H(+) = UMP + CO2 [RHEA:11596]
